Organism: Gracilibacillus oryzae. Proteins placed by automatic annotation (unreviewed entries).

Other members. Genes: F9U64_22145 (A0A7C8KP18)

Pathway: L-arabinan degradation (glycan metabolism) in Gracilibacillus oryzae.
